Organism: Rhizobium azibense. Proteins placed by automatic annotation (unreviewed entries).

Sub-pathway: UDP-N-acetyl-alpha-D-glucosamine from N-acetyl-alpha-D-glucosamine 1-phosphate
Step 1 of 1: UDP-N-acetylglucosamine diphosphorylase (EC 2.7.7.23); glucosamine-1-phosphate N-acetyltransferase (EC 2.3.1.157). Genes: glmU (EV130_11238, A0A4V2VAE1)
  N-acetyl-alpha-D-glucosamine 1-phosphate + UTP + H(+) = UDP-N-acetyl-alpha-D-glucosamine + diphosphate [RHEA:13509]
  alpha-D-glucosamine 1-phosphate + acetyl-CoA = N-acetyl-alpha-D-glucosamine 1-phosphate + CoA + H(+) [RHEA:13725]

Pathway: UDP-N-acetyl-alpha-D-glucosamine biosynthesis (nucleotide-sugar biosynthesis) in Rhizobium azibense.
